LPS lipid A biosynthesis in Porphyromonas levii

Class: Bacterial outer membrane biogenesis. Proteins placed by automatic annotation (unreviewed entries).

Member: UDP-3-O-(3-hydroxymyristoyl)glucosamine N-acyltransferase (EC 2.3.1.191). Genes: lpxD (E4P47_06810, A0A4Y8WQ42)
  a UDP-3-O-[(3R)-3-hydroxyacyl]-alpha-D-glucosamine + a (3R)-hydroxyacyl-[ACP] = a UDP-2-N,3-O-bis[(3R)-3-hydroxyacyl]-alpha-D-glucosamine + holo-[ACP] + H(+) [RHEA:53836]
